CTP biosynthesis via de novo pathway in Pseudoroseicyclus aestuarii

Class: Pyrimidine metabolism. Proteins placed by automatic annotation (unreviewed entries).

Sub-pathway: UDP from UMP (UMPK route)
Step 1 of 1: UMP kinase (EC 2.7.4.22). Genes: pyrH (DFP88_101897, A0A318SWF8)
  UMP + ATP = UDP + ADP [RHEA:24400]

Sub-pathway: CTP from UDP
Step 2 of 2: CTP synthase (glutamine hydrolyzing) (EC 6.3.4.2). Genes: pyrG (DFP88_101373, A0A318SVS4)
  UTP + L-glutamine + ATP + H2O = CTP + L-glutamate + ADP + phosphate + 2 H(+) [RHEA:26426]
  L-glutamine + H2O = L-glutamate + NH4(+) [RHEA:15889]
  UTP + NH4(+) + ATP = CTP + ADP + phosphate + 2 H(+) [RHEA:16597]
